Organism: Caviibacterium pharyngocola. Proteins placed by automatic annotation (unreviewed entries).

Sub-pathway: sn-glycerol 3-phosphate from glycerol
Step 1 of 1: glycerol kinase (EC 2.7.1.30). Genes: glpK (CVP04_01835, A0A2M8RY95)
  glycerol + ATP = sn-glycerol 3-phosphate + ADP + H(+) [RHEA:21644]

Sub-pathway: glycerone phosphate from sn-glycerol 3-phosphate (anaerobic route)
Step 1 of 1: glycerol-3-phosphate dehydrogenase (EC 1.1.5.3). Genes: glpB (CVP04_03415, A0A2M8RXS1), CVP04_03410 (A0A2M8RXT2)
  a quinone + sn-glycerol 3-phosphate = dihydroxyacetone phosphate + a quinol [RHEA:18977]

Pathway: glycerol degradation via glycerol kinase pathway (polyol metabolism) in Caviibacterium pharyngocola.
